Organism: Petunia axillaris
Source: MapMan bin assignment (PLAZA 5.0)

Component EXO70 (24):
Peaxi162Scf00166g00054, Peaxi162Scf00015g00251, Peaxi162Scf00201g00034, Peaxi162Scf00039g00054, Peaxi162Scf00166g00053, Peaxi162Scf00057g00051, Peaxi162Scf00420g00613, Peaxi162Scf00986g00014, Peaxi162Scf00055g00142, Peaxi162Scf00213g00124, Peaxi162Scf00211g01013, Peaxi162Scf00213g00071, Peaxi162Scf00015g00245, Peaxi162Scf00255g00011, Peaxi162Scf00459g00084, Peaxi162Scf00039g00052, Peaxi162Scf00089g00063, Peaxi162Scf00081g02225, Peaxi162Scf00725g00525, Peaxi162Scf00207g10149, Peaxi162Scf00451g00019, Peaxi162Scf00128g01610, Peaxi162Scf00038g01911, Peaxi162Scf00411g00055

Component SEC3 (3):
Peaxi162Scf00064g00323, Peaxi162Scf00064g00324, Peaxi162Scf01340g00219

Component SEC5 (2):
Peaxi162Scf00765g00049, Peaxi162Scf01294g00125

Component SEC6 (1):
Peaxi162Scf00226g00925

Component SEC8 (2):
Peaxi162Scf00145g01215, Peaxi162Scf00145g01214

Component SEC10 (2):
Peaxi162Scf00073g02118, Peaxi162Scf00154g00427

Component SEC15 (4):
Peaxi162Scf00673g00447, Peaxi162Scf00001g00402, Peaxi162Scf00076g00031, Peaxi162Scf01944g00016

Component EXO84 (4):
Peaxi162Scf00038g02453 Peaxi162Scf00129g00231 Peaxi162Scf00149g00918 Peaxi162Scf00415g00042

MapMan bin: Vesicle trafficking > exocytic trafficking > Exocyst complex
Identifier: 22.5.1
Parent bin: Vesicle trafficking > exocytic trafficking
Child terms with annotated genes: Vesicle trafficking > exocytic trafficking > Exocyst complex > component EXO70 (24); Vesicle trafficking > exocytic trafficking > Exocyst complex > component SEC3 (3); Vesicle trafficking > exocytic trafficking > Exocyst complex > component SEC5 (2); Vesicle trafficking > exocytic trafficking > Exocyst complex > component SEC6 (1); Vesicle trafficking > exocytic trafficking > Exocyst complex > component SEC8 (2); Vesicle trafficking > exocytic trafficking > Exocyst complex > component SEC10 (2); Vesicle trafficking > exocytic trafficking > Exocyst complex > component SEC15 (4); Vesicle trafficking > exocytic trafficking > Exocyst complex > component EXO84 (4)
